A KEGG organism pathway
Organism: Glycine max (soybean) (Eukaryotes > Plants > Eudicots > Pea family)
Genes are placed on KEGG's reference pathway by orthology. The organism may not use every step.

[Reactions]
L-Leucine <=> 4-Methyl-2-oxopentanoate. L-Leucine + 2-Oxoglutarate <=> 4-Methyl-2-oxopentanoate + L-Glutamate (R01090, EC 2.6.1.42). Catalysed by branched-chain amino acid aminotransferase: 100775369, 100778177, 100778723, 100782644, 100783594, 100798328, 100818776, 100820279.
L-Valine <=> 3-Methyl-2-oxobutanoic acid. L-Valine + 2-Oxoglutarate <=> 3-Methyl-2-oxobutanoic acid + L-Glutamate (R01214, EC 2.6.1.42). Catalysed by branched-chain amino acid aminotransferase: 100775369, 100778177, 100778723, 100782644, 100783594, 100798328, 100818776, 100820279.
L-Isoleucine <=> (S)-3-Methyl-2-oxopentanoic acid. L-Isoleucine + 2-Oxoglutarate <=> (S)-3-Methyl-2-oxopentanoic acid + L-Glutamate (R02199, EC 2.6.1.42). Catalysed by branched-chain amino acid aminotransferase: 100775369, 100778177, 100778723, 100782644, 100783594, 100798328, 100818776, 100820279.
Indolylmethylthiohydroximate => Indolylmethyl-desulfoglucosinolate. Indolylmethylthiohydroximate + UDP-glucose <=> Indolylmethyl-desulfoglucosinolate + UDP (R08164, EC 2.4.1.195). Catalysed by N-hydroxythioamide S-beta-glucosyltransferase: 100787855, 100805508, 100806069.
2-(2'-Methylthio)ethylmalic acid <=> 3-(2'-Methylthio)ethylmalic acid (R08620, EC 4.2.1.170). Catalysed by 3-isopropylmalate/(R)-2-methylmalate dehydratase large subunit: 100780547, 100787098, 100811656.
2-Oxo-5-methylthiopentanoic acid <=> Homomethionine. 2-Oxo-5-methylthiopentanoic acid + L-Amino acid <=> Homomethionine + 2-Oxo acid (R08622, EC 2.6.1.-). Catalysed by branched-chain amino acid aminotransferase: 100775369, 100778177, 100778723, 100782644, 100783594, 100798328, 100818776, 100820279.
4-Methylthiobutylthiohydroximate => 3-Methylthiopropyl-desulfoglucosinolate. 4-Methylthiobutylthiohydroximate + UDP-glucose <=> 3-Methylthiopropyl-desulfoglucosinolate + UDP (R08668, EC 2.4.1.195). Catalysed by N-hydroxythioamide S-beta-glucosyltransferase: 100787855, 100805508, 100806069.
2-(3'-Methylthio)propylmalic acid <=> 3-(3'-Methylthio)propylmalic acid (R08624, EC 4.2.1.170). Catalysed by 3-isopropylmalate/(R)-2-methylmalate dehydratase large subunit: 100780547, 100787098, 100811656.
2-Oxo-6-methylthiohexanoic acid <=> Dihomomethionine. 2-Oxo-6-methylthiohexanoic acid + L-Amino acid <=> Dihomomethionine + 2-Oxo acid (R08626, EC 2.6.1.-). Catalysed by branched-chain amino acid aminotransferase: 100775369, 100778177, 100778723, 100782644, 100783594, 100798328, 100818776, 100820279.
2-(4'-Methylthio)butylmalic acid <=> 3-(4'-Methylthio)butylmalic acid (R08628, EC 4.2.1.170). Catalysed by 3-isopropylmalate/(R)-2-methylmalate dehydratase large subunit: 100780547, 100787098, 100811656.
2-(5'-Methylthio)pentylmalic acid <=> 3-(5'-Methylthio)pentylmalic acid (R08634, EC 4.2.1.170). Catalysed by 3-isopropylmalate/(R)-2-methylmalate dehydratase large subunit: 100780547, 100787098, 100811656.
2-(6'-Methylthio)hexylmalic acid <=> 3-(6'-Methylthio)hexylmalic acid (R08641, EC 4.2.1.170). Catalysed by 3-isopropylmalate/(R)-2-methylmalate dehydratase large subunit: 100780547, 100787098, 100811656.
2-(7'-Methylthio)heptylmalic acid <=> 3-(7'-Methylthio)heptylmalic acid (R08645, EC 4.2.1.170). Catalysed by 3-isopropylmalate/(R)-2-methylmalate dehydratase large subunit: 100780547, 100787098, 100811656.
Phenylacetothiohydroximate => Benzyl-desulfoglucosinolate. UDP-glucose + Phenylacetothiohydroximate <=> UDP + Desulfoglucotropeolin (R03213, EC 2.4.1.195). Catalysed by N-hydroxythioamide S-beta-glucosyltransferase: 100787855, 100805508, 100806069.
Links S-Glutathione-thiohydroximate and S-Cysteinylglycine-thiohydroximate. S-Glutathione-thiohydroximate + H2O <=> S-Cysteinylglycine-thiohydroximate + L-Glutamate (R13769, EC 3.4.19.16). Catalysed by glucosinolate gamma-glutamyl hydrolase: 100777176, 100794668, 100808286, 100813163.

The pathway described above: Glucosinolate biosynthesis - Glycine max (soybean)
KEGG pathway gmx00966
Class: Metabolism > Biosynthesis of other secondary metabolites

Glucosinolates are biologically active secondary metabolites found in Brassicaceae (mustard family) and related families.These compounds are genetically variable within plant species and used as natural pesticides, such as against insect herbivores. All glucosinolates share a common structure consisting of a beta-thioglucose moiety, a sulfonated oxime moiety, and a variable aglycone side chain derived from an alpha-amino acid. Genes encoding glucosinolate biosynthetic enzymes have been identified in Arabidopsis thaliana by genetic polymorphisms and loss-of-function mutations. This map shows examples of side chain elongation in methionine-derived glucosinolates and the core pathway for biosynthesis of glucosinolates from amino acids.
